A KEGG organism pathway
Organism: Pseudomonas sichuanensis (Prokaryotes > Bacteria > other Gammaproteobacteria > Pseudomonas)
The steps and any description are KEGG's general ones. This genome's genes are matched to them by orthology.

Reactions
- di-trans,poly-cis-Undecaprenyl diphosphate => di-trans,poly-cis-Undecaprenyl phosphate. di-trans,poly-cis-Undecaprenyl diphosphate + H2O <=> di-trans,poly-cis-Undecaprenyl phosphate + Orthophosphate (R05627, EC 3.6.1.27). Catalysed by undecaprenyl-diphosphatase: LOY51_13960.
- D-Alanine + (DAG)1 (Glc)2 (GlcNAc)1 (Gro)2 (*)1 (P)2 => (Ala)1 (DAG)1 (Glc)2 (GlcNAc)1 (Gro)2 (*)1 (P)2. ATP + D-Alanine + G13185 <=> AMP + Diphosphate + G13186 (R12812, EC 6.1.1.13). Catalysed by D-alanine--poly(phosphoribitol) ligase subunit 1: LOY51_13545; D-alanine--poly(phosphoribitol) ligase subunit 2: LOY51_13540.
- D-Alanine + (DAG)1 (Gal)2 (Glc)1 (Gro)2 (*)1 (P)2 => (Ala)1 (DAG)1 (Gal)2 (Glc)1 (Gro)2 (*)1 (P)2. ATP + D-Alanine + G13192 <=> AMP + Diphosphate + G13193 (R12904, EC 6.1.1.13). Catalysed by D-alanine--poly(phosphoribitol) ligase subunit 1: LOY51_13545; D-alanine--poly(phosphoribitol) ligase subunit 2: LOY51_13540.
- D-Alanine + alpha-Glycosylated WTA => (Ala)1 (Glc)1 (GlcNAc)1 (Gro)2 (ManNAc)1 (*)1 (P)2 (PP-Und)1. ATP + D-Alanine + alpha-Glycosylated WTA <=> AMP + Diphosphate + G13180 (R12863, EC 6.1.1.13). Catalysed by D-alanine--poly(phosphoribitol) ligase subunit 1: LOY51_13545; D-alanine--poly(phosphoribitol) ligase subunit 2: LOY51_13540.
- D-Alanine + beta-Glycosylated WTA => (Ala)1 (Glc)1 (GlcNAc)1 (Gro)1 (ManNAc)1 (Rib-ol)2 (*)1 (P)3 (PP-Und)1. ATP + D-Alanine + beta-Glycosylated WTA <=> AMP + Diphosphate + G13171 (R12867, EC 6.1.1.13). Catalysed by D-alanine--poly(phosphoribitol) ligase subunit 1: LOY51_13545; D-alanine--poly(phosphoribitol) ligase subunit 2: LOY51_13540.
- D-Alanine + alpha-O-GlcNAcylated WTA => (Ala)1 (GlcNAc)2 (Gro)2 (ManNAc)1 (Rib-ol)1 (*)1 (P)3 (PP-Und)1. ATP + D-Alanine + alpha-O-GlcNAcylated WTA <=> AMP + Diphosphate + G13175 (R12871, EC 6.1.1.13). Catalysed by D-alanine--poly(phosphoribitol) ligase subunit 1: LOY51_13545; D-alanine--poly(phosphoribitol) ligase subunit 2: LOY51_13540.
- D-Alanine + beta-O-GlcNAcylated WTA => (Ala)1 (GlcNAc)2 (Gro)2 (ManNAc)1 (Rib-ol)1 (*)1 (P)3 (PP-Und)1. ATP + D-Alanine + beta-O-GlcNAcylated WTA <=> AMP + Diphosphate + G13177 (R12873, EC 6.1.1.13). Catalysed by D-alanine--poly(phosphoribitol) ligase subunit 1: LOY51_13545; D-alanine--poly(phosphoribitol) ligase subunit 2: LOY51_13540.
- D-Alanine + (GlcNAc)2 (Gro)2 (ManNAc)1 (Rib-ol)1 (*)1 (P)3 (PP-Und)1 => (Ala)1 (GlcNAc)2 (Gro)2 (ManNAc)1 (Rib-ol)1 (*)1 (P)3 (PP-Und)1. ATP + D-Alanine + G13178 <=> AMP + Diphosphate + G13179 (R12875, EC 6.1.1.13). Catalysed by D-alanine--poly(phosphoribitol) ligase subunit 1: LOY51_13545; D-alanine--poly(phosphoribitol) ligase subunit 2: LOY51_13540.
- UDP-N-acetyl-alpha-D-glucosamine => UDP-2-acetamido-4-dehydro-2,6-dideoxyglucose. UDP-N-acetyl-alpha-D-glucosamine <=> UDP-2-acetamido-4-dehydro-2,6-dideoxyglucose + H2O (R10266, EC 4.2.1.135). Catalysed by UDP-N-acetylglucosamine 4,6-dehydratase: LOY51_07505.

This pathway is Teichoic acid biosynthesis - Pseudomonas sichuanensis.
KEGG pathway psih00552
Class: Metabolism > Glycan biosynthesis and metabolism

Teichoic acids (TAs) are a class of cell surface glycopolymers found in the cell wall of Gram-positive bacteria. They are anionic polymers consisting of glycerol phosphate (GroP) or ribitol phosphate (RboP) repeat units linked by phosphodiester bonds. There are two types of teichoic acids: wall teichoic acid (WTA), which is attached to peptidoglycan by a disaccharide linkage unit, and lipoteichoic acid (LTA), which is attached to the plasma membrane by the Glc-DAG anchor. The repat units of both WTA and LTA may further be modified by glycosyl residues and/or D-alanine esters, generating structural variations.
